One subsystem of EMBL GEMs Mycobacterium parafortuitum CCUG 20999, a genome-scale metabolic model of Mycobacterium parafortuitum CCUG 20999: 9 reactions and 5 genes.
The model file names no subsystems; reactions are grouped by the subsystem or pathway that their identifiers have in BiGG, VMH, KEGG or MetaCyc, so a group may be only a fragment of its pathway.

1. Aldehyde dehydrogenase  propanal  NAD
   H2O + NAD+ + Propanal => 2 H+ + NADH + Propionate (n-C3:0)  (cytosol)
   Genes: WP_083143475.1

2. Aldehyde dehydrogenase  aminoacetaldehyde  NAD
   H2O + NAD+ + Aminoacetaldehyde => Glycine + H+ + NADH  (cytosol)
   Genes: WP_083143475.1

3. Aldehyde dehydrogenase  hexanal  NAD, EC 1.2.1.3, 1.2.1.36, 1.2.1.48
   H2O + NAD+ + Hexanal => 2 H+ + Hexanoate (n-C6:0) + NADH  (cytosol)
   Genes: WP_083143475.1

4. Arabinose reductase, EC 1.1.1.2, 1.1.1.21
   L-Arabinose + H+ + NADPH <=> NADP+ + L Arabinitol  (cytosol)
   Genes: WP_083143092.1

5. FORAMD, EC 3.5.1.49
   H2O + Formamide => Formate + Ammonium  (cytosol)
   Genes: WP_083145692.1

6. Glyoxalate carboligase, EC 4.1.1.47
   2 Glyoxylate + H+ => CO2 + 2 Hydroxy 3 oxopropanoate  (cytosol)
   Genes: WP_083145047.1

7. 2 hydroxy 3 oxopropionate reductase  NAD, EC 1.1.1, 1.1.1.60
   (R)-Glycerate + NAD+ <=> H+ + NADH + 2 Hydroxy 3 oxopropanoate  (cytosol)
   Genes: WP_083143923.1

8. Methyl cis aconitase
   2-Methylcitrate <=> Methylisocitrate  (cytosol)

9. B phosphoglucomutase, EC 5.4.2.6
   Beta D glucose 6 phosphate <=> Beta D Glucose 1 phosphate  (cytosol)

Subsystem: Carbohydrates and related molecules